# Cell wall organisation > cell wall hydroxycinnamic acids > hydroxycinnamaldehyde dehydrogenase

Organism: Panicum hallii
Source: MapMan bin assignment (PLAZA 5.0)

Genes assigned to this bin (3):
- Pahal.4G096600
- Pahal.5G261500
- Pahal.5G261600

Identifier: 21.5.1
Parent bin: Cell wall organisation > cell wall hydroxycinnamic acids
